Organism: Brachybacterium avium. Proteins placed by automatic annotation (unreviewed entries).

Other members. Genes: CFK39_15240 (A0A220UHR9)

Pathway: 1-deoxy-D-xylulose 5-phosphate biosynthesis (metabolic intermediate biosynthesis) in Brachybacterium avium.
